Phosphatidylinositol phosphate biosynthesis in Streptomyces mangrovi

Class: Phospholipid metabolism. Proteins placed by automatic annotation (unreviewed entries).

Member. Genes: SAMN05192584_11352 (A0A1I4F115)
  1,2-di-(9Z-octadecenoyl)-sn-glycero-3-cytidine-5'-diphosphate + 1D-myo-inositol 3-phosphate = 1,2-di-(9Z-octadecenoyl)-sn-glycero-3-phospho-(1D-myo-inositol-3-phosphate) + CMP + H(+) [RHEA:61216]
  a CDP-1,2-diacyl-sn-glycerol + 1D-myo-inositol 3-phosphate = a 1,2-diacyl-sn-glycero-3-phospho-(1D-myo-inositol-3-phosphate) + CMP + H(+) [RHEA:60504]
